Oxidative phosphorylation in Actinocrinis puniceicyclus

Class: Energy metabolism. Proteins placed by automatic annotation (unreviewed entries).

Member: cytochrome-c oxidase (EC 7.1.1.9). Genes: ctaD (KGA66_10385, A0A8J7WME3), ctaD (KGA66_09905, A0A8J7WP32), ctaD (KGA66_24705, A0A8J7WUA5)
  4 Fe(II)-[cytochrome c] + O2 + 8 H(+)(in) = 4 Fe(III)-[cytochrome c] + 2 H2O + 4 H(+)(out) [RHEA:11436]
